Adenosylcobalamin biosynthesis in Mycobacterium stomatepiae

Class: Cofactor biosynthesis. Proteins placed by automatic annotation (unreviewed entries).

Sub-pathway: cob(II)yrinate a,c-diamide from precorrin-2 (aerobic route)
Step 9 of 10: hydrogenobyrinic acid a,c-diamide synthase (glutamine-hydrolyzing) (EC 6.3.5.9). Genes: cobB_1 (MSTO_17130, A0A7I7Q5E0)
  hydrogenobyrinate + 2 L-glutamine + 2 ATP + 2 H2O = hydrogenobyrinate a,c-diamide + 2 L-glutamate + 2 ADP + 2 phosphate + 2 H(+) [RHEA:12544]

Sub-pathway: adenosylcobalamin from cob(II)yrinate a,c-diamide
Step 2 of 7: corrinoid adenosyltransferase (EC 2.5.1.17). Genes: MSTO_54330 (A0A7I7QG71)
  2 cob(II)alamin + reduced [electron-transfer flavoprotein] + 2 ATP = 2 adenosylcob(III)alamin + 2 triphosphate + oxidized [electron-transfer flavoprotein] + 3 H(+) [RHEA:28671]
  2 cob(II)yrinate a,c diamide + reduced [electron-transfer flavoprotein] + 2 ATP = 2 adenosylcob(III)yrinate a,c-diamide + 2 triphosphate + oxidized [electron-transfer flavoprotein] + 3 H(+) [RHEA:11528]
Step 5 of 7: adenosylcobinamide-phosphate guanylyltransferase (EC 2.7.7.62); adenosylcobinamide kinase (EC 2.7.1.156). Genes: cobU (MSTO_01890, A0A7I7Q0U1)
  adenosylcob(III)inamide phosphate + GTP + H(+) = adenosylcob(III)inamide-GDP + diphosphate [RHEA:22712]
  adenosylcob(III)inamide + GTP = adenosylcob(III)inamide phosphate + GDP + H(+) [RHEA:15765]
  adenosylcob(III)inamide + ATP = adenosylcob(III)inamide phosphate + ADP + H(+) [RHEA:15769]
Step 7 of 7: adenosylcobinamide-GDP ribazoletransferase (EC 2.7.8.26). Genes: cobS (MSTO_01870, A0A7I7Q1L2)
  alpha-ribazole + adenosylcob(III)inamide-GDP = adenosylcob(III)alamin + GMP + H(+) [RHEA:16049]
  alpha-ribazole 5'-phosphate + adenosylcob(III)inamide-GDP = adenosylcob(III)alamin 5'-phosphate + GMP + H(+) [RHEA:23560]

Not placed at a step:
Other members. Genes: cobK (MSTO_03350, A0A7I7Q142), cobH (MSTO_03390, A0A7I7Q191), cobIJ (MSTO_03380, A0A7I7Q1E8), cobL (MSTO_03330, A0A7I7Q1G7), cobM (MSTO_03340, A0A7I7Q1N9), cobD (MSTO_01410, A0A7I7Q1Q2), cobQ (MSTO_17470, A0A7I7Q664)
